A KEGG organism pathway
Organism: Trichosurus vulpecula (common brushtail) (Eukaryotes > Animals > Mammals > other Metatheria)
Projected from a reference pathway through KEGG orthologs, so not all of it need apply to this organism.

Interactions and regulation (reference wiring, genes placed by orthology)
L-Glutamate activates GRM1 and GRIA1/GRIA2/GRIA3.
GRM1 activates GNAQ.
GNAQ activates PLCB2 group (PLCB2, PLCB1, PLCB4, PLCB3).
PLCB2 group activates Diacylglycerol and D-myo-Inositol 1,4,5-trisphosphate.
D-myo-Inositol 1,4,5-trisphosphate activates ITPR1/ITPR2/ITPR3.
Diacylglycerol activates PRKCA/PRKCB/PRKCG.
PRKCA/PRKCB/PRKCG has lost its interaction with TRPC3.
Calcium cation activates RYR1.
ATXN2L/ATXN2/ATXN3 activates ITPR1/ITPR2/ITPR3.
PDYN activates GRIN1 group (GRIN1, GRIN2A, GRIN2B, GRIN2C, GRIN2D, GRIN3A, GRIN3B).
PRKCA/PRKCB/PRKCG inhibits TRPC3.
SPTBN2 inhibits GRM1.
ATXN3 indirectly inhibits the complex of PSMA6 group (PSMA6, PSMA2, PSMA4, PSMA8, PSMA7, PSMA5, PSMA1, PSMA3, PSMB7, PSMB3, PSMB4, 118853664 [PSMA1], 118836932 [PSMB7], 118830963 [PSMB3], 118828009 [PSMB5], 118845852 [PSMB4]) + PSMC2 group (PSMC2, PSMC1, PSMC4, PSMC6, PSMC3, PSMC5, PSMD2, PSMD1, PSMD3, PSMD9, PSMD12, PSMD11, PSMD6, PSMD7, PSMD13, PSMD14, PSMD8, ADRM1, SEM1, 118837977 [PSMC6], 118852076 [PSMD4], 118833449 [PSMD14], 118843341 [PSMD8]).
The complex of ERN1 + TRAF2 activates MAP3K5.
MAP3K5 activates MAPK8/MAPK9/MAPK10.
ATXN1L/ATXN1 inhibits KAT5.
The complex of KAT5 + RORA has lost its interaction with ITPR1, ATP2A1/ATP2A2/ATP2A3, TRPC3, SLC1A6 and GRM1.
AMBRA1 activates BECN1 by phosphorylation.
ATXN3 has lost its interaction with BECN1.
PUM1/PUM2 has lost its interaction with ATXN1L/ATXN1.
MTOR inhibits ULK1/ULK2/118833034 [ULK2] by phosphorylation.
PIK3C3 activates 1-Phosphatidyl-1D-myo-inositol 3-phosphate.
1-Phosphatidyl-1D-myo-inositol 3-phosphate activates WIPI2/WIPI1.
ATG2B/ATG2A binds WIPI2/WIPI1.
TBPL2/TBP/TBPL1 has lost its interaction with XBP1 and MYOD1.
TBPL2/TBP/TBPL1 inhibits RBPJL/RBPJ, SP1, GTF2B and NFYA.
RELN activates VLDLR.
PIK3CD group (PIK3CD, PIK3CB, PIK3CA, PIK3R2, PIK3R1, 118848204 [PIK3R1_2_3]) activates AKT2/AKT1/AKT3.

Genes
PIK3C3 (118857205): phosphatidylinositol 3-kinase [K00914; EC 2.7.1.137]
PIK3CD (118835812): phosphatidylinositol-4,5-bisphosphate 3-kinase catalytic subunit alpha/beta/delta [K00922; EC 2.7.1.153]
PIK3CB (118838362): phosphatidylinositol-4,5-bisphosphate 3-kinase catalytic subunit alpha/beta/delta [K00922; EC 2.7.1.153]
PIK3CA (118845776): phosphatidylinositol-4,5-bisphosphate 3-kinase catalytic subunit alpha/beta/delta [K00922; EC 2.7.1.153]
PIK3R2 (118829571): phosphoinositide-3-kinase regulatory subunit alpha/beta/delta [K02649]
118848204: phosphoinositide-3-kinase regulatory subunit alpha/beta/delta [K02649]
PIK3R1 (118852707): phosphoinositide-3-kinase regulatory subunit alpha/beta/delta [K02649]
PRKCA (118849188): classical protein kinase C alpha type [K02677; EC 2.7.11.13]
118853664: 20S proteasome subunit alpha 6 [K02725; EC 3.4.25.1]
PSMA1 (118854504): 20S proteasome subunit alpha 6 [K02725; EC 3.4.25.1]
PSMA2 (118831886): 20S proteasome subunit alpha 2 [K02726; EC 3.4.25.1]
PSMA3 (118828723): 20S proteasome subunit alpha 7 [K02727; EC 3.4.25.1]
PSMA4 (118829995): 20S proteasome subunit alpha 3 [K02728; EC 3.4.25.1]
PSMA5 (118858169): 20S proteasome subunit alpha 5 [K02729; EC 3.4.25.1]
PSMA6 (118844520): 20S proteasome subunit alpha 1 [K02730; EC 3.4.25.1]
PSMA8 (118831528): 20S proteasome subunit alpha 4 [K02731; EC 3.4.25.1]
PSMA7 (118841359): 20S proteasome subunit alpha 4 [K02731; EC 3.4.25.1]
118830963: 20S proteasome subunit beta 3 [K02735; EC 3.4.25.1]
PSMB3 (118846157): 20S proteasome subunit beta 3 [K02735; EC 3.4.25.1]
118845852: 20S proteasome subunit beta 7 [K02736; EC 3.4.25.1]
PSMB4 (118857232): 20S proteasome subunit beta 7 [K02736; EC 3.4.25.1]
118828009: LOW QUALITY PROTEIN: proteasome subunit beta type-5-like [K02737; EC 3.4.25.1]
118836932: 20S proteasome subunit beta 2 [K02739; EC 3.4.25.1]
PSMB7 (118841513): 20S proteasome subunit beta 2 [K02739; EC 3.4.25.1]
PSMD2 (118856797): 26S proteasome regulatory subunit N1 [K03028]
118852076: 26S proteasome regulatory subunit N10 [K03029]
118833449: 26S proteasome regulatory subunit N11 [K03030]
PSMD14 (118839321): 26S proteasome regulatory subunit N11 [K03030]
PSMD8 (118840404): 26S proteasome regulatory subunit N12 [K03031]
118843341: 26S proteasome regulatory subunit N12 [K03031]
PSMD1 (118856580): 26S proteasome regulatory subunit N2 [K03032]
PSMD3 (118848266): 26S proteasome regulatory subunit N3 [K03033]
PSMD12 (118848141): 26S proteasome regulatory subunit N5 [K03035]
PSMD11 (118856878): 26S proteasome regulatory subunit N6 [K03036]
PSMD6 (118831905): 26S proteasome regulatory subunit N7 [K03037]
PSMD7 (118843853): 26S proteasome regulatory subunit N8 [K03038]
PSMD13 (118855397): 26S proteasome regulatory subunit N9 [K03039]
PSMC2 (118852066): 26S proteasome regulatory subunit T1 [K03061]
PSMC1 (118828753): 26S proteasome regulatory subunit T2 [K03062]
PSMC4 (118839039): 26S proteasome regulatory subunit T3 [K03063]
118837977: 26S proteasome regulatory subunit T4 [K03064]
PSMC6 (118843016): 26S proteasome regulatory subunit T4 [K03064]
PSMC3 (118854414): 26S proteasome regulatory subunit T5 [K03065]
PSMC5 (118846464): 26S proteasome regulatory subunit T6 [K03066]
TBPL2 (118830164): transcription initiation factor TFIID TATA-box-binding protein [K03120]
TBP (118856982): transcription initiation factor TFIID TATA-box-binding protein [K03120]
TBPL1 (118857107): transcription initiation factor TFIID TATA-box-binding protein [K03120]
GTF2B (118848947): transcription initiation factor TFIIB [K03124]
TRAF2 (118844724): TNF receptor-associated factor 2 [K03173; EC 2.3.2.27]
CACNA1A (118847485): voltage-dependent calcium channel P/Q type alpha-1A [K04344]
MAP3K5 (118857010): mitogen-activated protein kinase kinase kinase 5 [K04426; EC 2.7.11.25]
MAPK8 (118828245): mitogen-activated protein kinase 8/9/10 (c-Jun N-terminal kinase) [K04440; EC 2.7.11.24]
MAPK9 (118844016): mitogen-activated protein kinase 8/9/10 (c-Jun N-terminal kinase) [K04440; EC 2.7.11.24]
MAPK10 (118852741): mitogen-activated protein kinase 8/9/10 (c-Jun N-terminal kinase) [K04440; EC 2.7.11.24]
AKT2 (118838525): RAC serine/threonine-protein kinase [K04456; EC 2.7.11.1]
AKT1 (118843286): RAC serine/threonine-protein kinase [K04456; EC 2.7.11.1]
AKT3 (118846414): RAC serine/threonine-protein kinase [K04456; EC 2.7.11.1]
GRM1 (118858698): (RefSeq) metabotropic glutamate receptor 1 isoform X1 [K04603]
GNAQ (118831200): guanine nucleotide-binding protein G(q) subunit alpha [K04634]
SP1 (118849909): transcription factor Sp1 [K04684]
KCNC3 (118839936): potassium voltage-gated channel Shaw-related subfamily C member 3 [K04889]
KCND3 (118858695): potassium voltage-gated channel Shal-related subfamily D member 3 [K04893]
ITPR1 (118830947): (RefSeq) inositol 1,4,5-trisphosphate receptor type 1 isoform X1 [K04958]
ITPR2 (118849843): inositol 1,4,5-triphosphate receptor type 2 [K04959]
ITPR3 (118856813): (RefSeq) inositol 1,4,5-trisphosphate receptor type 3 [K04960]
RYR1 (118835874): (RefSeq) ryanodine receptor 1 isoform X1 [K04961]
TRPC3 (118853795): transient receptor potential cation channel subfamily C member 3 [K04966]
GRIA1 (118843672): glutamate receptor 1 [K05197]
GRIA2 (118853298): glutamate receptor 2 [K05198]
GRIA3 (118832783): glutamate receptor 3 [K05199]
GRIN1 (118843589): glutamate receptor ionotropic, NMDA 1 [K05208]
GRIN2A (118832103): glutamate receptor ionotropic, NMDA 2A [K05209]
GRIN2B (118851147): glutamate receptor ionotropic, NMDA 2B [K05210]
GRIN2C (118848043): glutamate receptor ionotropic, NMDA 2C [K05211]
GRIN2D (118840373): glutamate receptor ionotropic, NMDA 2D [K05212]
GRIN3A (118831422): glutamate receptor ionotropic, NMDA 3A [K05213]
GRIN3B (118828115): glutamate receptor ionotropic, NMDA 3B [K05214]
SLC1A6 (118858898): solute carrier family 1 (high affinity glutamate/aspartate transporter), member 6 [K05617]
ATP2A1 (118830870): P-type Ca2+ transporter type 2A [K05853; EC 7.2.2.10]
ATP2A2 (118833312): P-type Ca2+ transporter type 2A [K05853; EC 7.2.2.10]
ATP2A3 (118846113): P-type Ca2+ transporter type 2A [K05853; EC 7.2.2.10]
PLCB2 (118828622): phosphatidylinositol phospholipase C, beta [K05858; EC 3.1.4.11]
PLCB1 (118841591): phosphatidylinositol phospholipase C, beta [K05858; EC 3.1.4.11]
PLCB4 (118843823): phosphatidylinositol phospholipase C, beta [K05858; EC 3.1.4.11]
PLCB3 (118853803): phosphatidylinositol phospholipase C, beta [K05858; EC 3.1.4.11]
VDAC1 (118843037): voltage-dependent anion channel protein 1 [K05862]
SLC25A6 (118836114): solute carrier family 25 (mitochondrial adenine nucleotide translocator), member 4/5/6/31 [K05863]
118840413: solute carrier family 25 (mitochondrial adenine nucleotide translocator), member 4/5/6/31 [K05863]
SLC25A31 (118853548): solute carrier family 25 (mitochondrial adenine nucleotide translocator), member 4/5/6/31 [K05863]
SLC25A4 (118854175): solute carrier family 25 (mitochondrial adenine nucleotide translocator), member 4/5/6/31 [K05863]
118856998: solute carrier family 25 (mitochondrial adenine nucleotide translocator), member 4/5/6/31 [K05863]
RBPJL (118842372): recombining binding protein suppressor of hairless [K06053]
RBPJ (118853253): recombining binding protein suppressor of hairless [K06053]
RELN (118852380): reelin [K06249; EC 3.4.21.-]
ADRM1 (118841386): 26S proteasome regulatory subunit N13 [K06691]
PSMD9 (118830876): 26S proteasome regulatory subunit N4 [K06693]
MTOR (118835837): serine/threonine-protein kinase mTOR [K07203; EC 2.7.11.1]
NFYA (118856257): nuclear transcription factor Y, alpha [K08064]
118833034: serine/threonine-protein kinase ULK2 [K08269; EC 2.7.11.1]
ULK2 (118856137): serine/threonine-protein kinase ULK2 [K08269; EC 2.7.11.1]
118828019: autophagy-related protein 13 [K08331]
ATG13 (118853171): autophagy-related protein 13 [K08331]
PIK3R4 (118850612): phosphoinositide-3-kinase, regulatory subunit 4 [K08333; EC 2.7.11.1]
BECN1 (118847487): beclin [K08334]
RORA (118829952): RAR-related orphan receptor alpha [K08532]
ERN1 (118847444): serine/threonine-protein kinase/endoribonuclease IRE1 [K08852; EC 2.7.11.1, 3.1.26.-]
118844117: AFG3 family protein [K08956; EC 3.4.24.-]
AFG3L2 (118849961): AFG3 family protein [K08956; EC 3.4.24.-]
XBP1 (118831060): X box-binding protein 1 [K09027]
MYOD1 (118855427): myogenic factor 3 [K09064]
PPIF (118828788): peptidyl-prolyl isomerase F (cyclophilin D) [K09565; EC 5.2.1.8]
SEM1 (118851407): 26 proteasome complex subunit DSS1 [K10881]
KAT5 (118853501): histone acetyltransferase HTATIP [K11304; EC 2.3.1.48]
ATXN3 (118828325): ataxin-3 [K11863; EC 3.4.22.-]
NOP56 (118853074): nucleolar protein 56 [K14564]
VDAC2 (118828764): voltage-dependent anion channel protein 2 [K15040]
118835581: voltage-dependent anion channel protein 3 [K15041]
VDAC3 (118841769): voltage-dependent anion channel protein 3 [K15041]
PDYN (118841008): proenkephalin B (prodynorphin) [K15840]
RB1CC1 (118844403): (RefSeq) RB1-inducible coiled-coil protein 1 isoform X1 [K17589]
TWNK (118828950): twinkle mtDNA helicase [K17680; EC 5.6.2.3]
ATG14 (118828409): beclin 1-associated autophagy-related key regulator [K17889]
ATG2B (118841449): autophagy-related protein 2 [K17906]
ATG2A (118853391): autophagy-related protein 2 [K17906]
WIPI2 (118833821): autophagy-related protein 18 [K17908]
WIPI1 (118845997): autophagy-related protein 18 [K17908]
PUM1 (118835973): pumilio RNA-binding family [K17943]
PUM2 (118841608): pumilio RNA-binding family [K17943]
AMBRA1 (118853094): activating molecule in BECN1-regulated autophagy protein 1 [K17985]
ATXN10 (118849997): ataxin-10 [K19323]
BEAN1 (118842638): protein BEAN1 [K19324]
PRKCB (118831716): classical protein kinase C beta type [K19662; EC 2.7.11.13]
PRKCG (118839200): classical protein kinase C gamma type [K19663; EC 2.7.11.13]
ATG101 (118852390): autophagy-related protein 101 [K19730]
VLDLR (118831020): very low-density lipoprotein receptor [K20053]
CIC (118838333): capicua transcriptional repressor [K20225]
MCU (118830246): calcium uniporter protein, mitochondrial [K20858]
NRBF2 (118830152): nuclear receptor-binding factor 2 [K21246]
118844429: nuclear receptor-binding factor 2 [K21246]
ULK1 (118835764): serine/threonine-protein kinase ULK1 [K21357; EC 2.7.11.1]
OMA1 (118845404): metalloendopeptidase OMA1, mitochondrial [K23010; EC 3.4.24.-]
ATXN1L (118841369): ataxin-1 [K23616]
ATXN1 (118850350): ataxin-1 [K23616]
ATXN2L (118830868): ataxin-2 [K23625]
ATXN2 (118846365): ataxin-2 [K23625]
FGF14 (118846186): fibroblast growth factor 14 [K23920]
SPTBN2 (118853052): spectrin beta, non-erythrocytic 2 [K23932]

The pathway described above: Spinocerebellar ataxia - Trichosurus vulpecula (common brushtail)
KEGG pathway tvp05017
Class: Human Diseases > Neurodegenerative disease

The autosomal dominant spinocerebellar ataxias (SCAs) are a group of progressive neurodegenerative diseases characterised by loss of balance and motor coordination due to the primary dysfunction of the cerebellum. Compelling evidence points to major aetiological roles for transcriptional dysregulation, protein aggregation and clearance, autophagy, the ubiquitin-proteasome system, alterations of calcium homeostasis, mitochondria defects, toxic RNA gain-of-function mechanisms and eventual cell death with apoptotic features of neurons during SCA disease progression.
